One subsystem of Aeromonas_bestiarum_S12_bc12_testmultiplegenomes (TheMEMOLab/SalmonMicrobialGenomeAtlas_SMGA), a genome-scale metabolic model of Aeromonas bestiarum: 7 reactions and 7 genes.
The model file names no subsystems; reactions are grouped by the subsystem or pathway that their identifiers have in BiGG, VMH, KEGG or MetaCyc, so a group may be only a fragment of its pathway.

1. Hydrogen Coenzyme F420 oxidoreductase, EC 1.12.98.1
   Hydrogen + coF240 ⇌ coF240h  (cytosol)
   Genes: Aeromonas_bestiarum_S12_bc12__testmultiplegenomes.RAST.CDS.2944

2. S Formylglutathione hydrolase, EC 3.1.2.12
   H2O + S-Formylglutathione ⇌ H+ + Reduced glutathione + Formate  (cytosol)
   Genes: Aeromonas_bestiarum_S12_bc12__testmultiplegenomes.RAST.CDS.4296

3. S hydroxymethylglutathione synthase, EC 4.4.1.22
   Reduced glutathione + Formaldehyde ⇌ Hydroxymethylglutathione  (cytosol)
   Genes: unknown gene

4. S hydroxymethylglutathione dehydrogenase, EC 1.-.-.-, 1.1.1.284
   Nicotinamide adenine dinucleotide + Hydroxymethylglutathione ⇌ H+ + Nicotinamide adenine dinucleotide - reduced + S-Formylglutathione  (cytosol)
   Genes: Aeromonas_bestiarum_S12_bc12__testmultiplegenomes.RAST.CDS.4295

5. ATP D fructose 6 phosphate 1 phosphotransferase, EC 2.7.1.11
   ATP + D-Fructose 6-phosphate → H+ + ADP + D-Fructose 1,6-bisphosphate  (cytosol)
   Genes: Aeromonas_bestiarum_S12_bc12__testmultiplegenomes.RAST.CDS.2014

6. D Fructose 1 6 bisphosphate 1 phosphohydrolase, EC 3.1.3.11
   H2O + D-Fructose 1,6-bisphosphate → Phosphate + D-Fructose 6-phosphate  (cytosol)
   Genes: Aeromonas_bestiarum_S12_bc12__testmultiplegenomes.RAST.CDS.2372 or Aeromonas_bestiarum_S12_bc12__testmultiplegenomes.RAST.CDS.4035

7. D fructose 1 6 bisphosphate D glyceraldehyde 3 phosphate lyase glycerone phosphate forming, EC 4.1.2.13
   D-Fructose 1,6-bisphosphate ⇌ Dihydroxyacetone phosphate + Glyceraldehyde 3-phosphate  (cytosol)
   Genes: Aeromonas_bestiarum_S12_bc12__testmultiplegenomes.RAST.CDS.3680

Genes: Aeromonas_bestiarum_S12_bc12__testmultiplegenomes.RAST.CDS.4296, Aeromonas_bestiarum_S12_bc12__testmultiplegenomes.RAST.CDS.2014, Aeromonas_bestiarum_S12_bc12__testmultiplegenomes.RAST.CDS.2372, Aeromonas_bestiarum_S12_bc12__testmultiplegenomes.RAST.CDS.4035, Aeromonas_bestiarum_S12_bc12__testmultiplegenomes.RAST.CDS.3680, Aeromonas_bestiarum_S12_bc12__testmultiplegenomes.RAST.CDS.4295, Aeromonas_bestiarum_S12_bc12__testmultiplegenomes.RAST.CDS.2944

Subsystem: Methane metabolism